Fruitfly-GEM: Tryptophan metabolism
Organism: Drosophila melanogaster
16 reactions and 15 genes.

reaction | equation | compartment | EC | gene rule | PMID
MAR02765: Kynurenine-Oxoglutarate Transaminase | AKG + kynurenine -> 4-hydroxy-2-quinolinecarboxylic acid + glutamate + H2O | mitochondria | 2.6.1.7 | CG6321 or Kyat | 10756023
MAR03048: Kynurenine-Oxoglutarate Transaminase | 3-hydroxy-L-kynurenine + AKG <-> glutamate + H2O + xanthurenate | mitochondria | 2.6.1.7 | CG6321 | 10559215, 8908429
MAR02858: Alcohol Dehydrogenase | 5-hydroxytryptophol + NADP+ <-> 5-hydroxyindoleacetaldehyde + H+ + NADPH | mitochondria | 1.1.1.1 | T3dh | 10336614
MAR00051: 5-Hydroxyindoleacetaldehyde:NAD+ Oxidoreductase, Mitochondrial | 5-hydroxyindoleacetaldehyde + H2O + NAD+ -> 5-hydroxyindoleacetate + 2 H+ + NADH | mitochondria | 1.2.1.88 | Aldh | 11306106
MAR03119: tryptase (melatonin) | H2O + melatonin <-> 6-hydroxymelatonin + 2 H+ | cytosol | 3.4.21.59 | - | 12044950
MAR03120: glutathione transferase (melatonin) | 4 H+ + 3 melatonin + 4 O2- -> 3 formyl-N-acetyl-5-methoxykynurenamine + 2 H2O | cytosol | 2.5.1.18 | - | 12044950
MAR03124: Glutathione Transferase | 3-hydroxykynurenine-O-beta-D-glucoside + GSH <-> glutathionyl-3-hydroxykynurenine glucoside + H2O | mitochondria | 2.5.1.18 | CG33177 or CG33178 or Mgstl or GstZ1 | 10409626
MAR03164: (S)-3-hydroxybutanoyl-CoA hydro-lyase | crotonyl-CoA + H2O -> (S)-3-hydroxybutyryl-CoA | mitochondria | 4.2.1.17 | Echs1 | 1735445, 8012501, 8188243, 13295248
MAR03166: (S)-3-Hydroxybutanoyl-CoA:NAD+ oxidoreductase | (S)-3-hydroxybutyryl-CoA + NAD+ -> acetoacetyl-CoA + H+ + NADH | mitochondria | 1.1.1.35, 1.1.1.211 | scu and Mtpα | 10231530, 10329704, 1651711, 1735445, 6773478, 7150615, 8188243, 8687463, 9553139
MAR03885: acetyl-CoA:acetyl-CoA C-acetyltransferase | acetoacetyl-CoA + CoA <-> 2 acetyl-CoA | mitochondria | 2.3.1.9 | Acat1 | 10064897, 10806397, 1121274, 11330060, 15733928, 1679347, 16927236, 17236799, 1735445, 1979337, 3194209, 6131897, 6378901, 7911016, 8241273, 3709573
MAR03168: peptidyl-dipeptidase A (melatonin) | H2O + melatonin <-> H+ + melatonin radical | cytosol | 3.4.15.1 | - | 12044950
MAR03255: melatonin radical to cyclic-3-hydroxymelatonin conversion | melatonin radical -> cyclic-3-hydroxymelatonin + H+ | cytosol | - | - | 12044950
MAR04250: 2-amino-3-carboxymuconate semialdehyde to quinolinate conversion | 2-amino-3-carboxymuconate semialdehyde -> H+ + H2O + quinolinate | cytosol | - | - | -
MAR08091: dopa decarboxylase (3-hydroxy-L-kynurenine) | 3-hydroxy-L-kynurenine + H+ -> 3-hydroxykynurenamine + CO2 | cytosol | 4.1.1.28 | Ddc | -
MAR08563: Indole-3-acetaldehyde:NAD+ oxidoreductase | H2O + indole-3-acetaldehyde + NAD+ -> 2 H+ + indoleacetate + NADH | mitochondria | 1.2.1.4, 1.2.1.5 | Aldh or Aldh7A1 | -
MAR08566: unspecific monooxygenase (melatonin) | H+ + melatonin + NADPH + O2 -> 6-hydroxymelatonin + H2O + NADP+ | cytosol | 1.14.14.1 | phtm | -